Organism: Leptospira kemamanensis. Proteins placed by automatic annotation (unreviewed entries).

Sub-pathway: N(2)-acetyl-L-ornithine from L-glutamate
Step 1 of 4: amino-acid N-acetyltransferase (EC 2.3.1.1); glutamate N-acetyltransferase (EC 2.3.1.35). Genes: argJ (EHQ59_12060, A0A4R9JQ21)
  L-glutamate + acetyl-CoA = N-acetyl-L-glutamate + CoA + H(+) [RHEA:24292]
  N(2)-acetyl-L-ornithine + L-glutamate = N-acetyl-L-glutamate + L-ornithine [RHEA:15349]
Step 2 of 4: acetylglutamate kinase (EC 2.7.2.8). Genes: argB (EHQ59_03450, A0A4R9JS26)
  N-acetyl-L-glutamate + ATP = N-acetyl-L-glutamyl 5-phosphate + ADP [RHEA:14629]
Step 3 of 4: N-acetyl-gamma-glutamyl-phosphate reductase (EC 1.2.1.38). Genes: argC (EHQ59_14590, A0A4R9JPL8)
  N-acetyl-L-glutamate 5-semialdehyde + phosphate + NADP(+) = N-acetyl-L-glutamyl 5-phosphate + NADPH + H(+) [RHEA:21588]

Sub-pathway: carbamoyl phosphate from bicarbonate
Step 1 of 1: carbamoyl-phosphate synthase (glutamine-hydrolyzing) (EC 6.3.5.5). Genes: carA (EHQ59_02230, A0A4R9JUU4)
  hydrogencarbonate + L-glutamine + 2 ATP + H2O = carbamoyl phosphate + L-glutamate + 2 ADP + phosphate + 2 H(+) [RHEA:18633]
  L-glutamine + H2O = L-glutamate + NH4(+) [RHEA:15889]
Step 1 of 1: carbamoyl-phosphate synthase (glutamine-hydrolyzing) (EC 6.3.5.5); carbamoyl-phosphate synthase (ammonia) (EC 6.3.4.16). Genes: carB (EHQ59_15570, A0A4R9JN87)
  hydrogencarbonate + L-glutamine + 2 ATP + H2O = carbamoyl phosphate + L-glutamate + 2 ADP + phosphate + 2 H(+) [RHEA:18633]
  hydrogencarbonate + NH4(+) + 2 ATP = carbamoyl phosphate + 2 ADP + phosphate + 2 H(+) [RHEA:18029]

Sub-pathway: L-arginine from L-ornithine and carbamoyl phosphate
Step 2 of 3: argininosuccinate synthase (EC 6.3.4.5). Genes: argG (EHQ59_12900, A0A4R9JMC9)
  L-citrulline + L-aspartate + ATP = 2-(N(omega)-L-arginino)succinate + AMP + diphosphate + H(+) [RHEA:10932]
Step 3 of 3: argininosuccinate lyase (EC 4.3.2.1). Genes: argH (EHQ59_06140, A0A4V3JQC9)
  2-(N(omega)-L-arginino)succinate = fumarate + L-arginine [RHEA:24020]

Pathway: L-arginine biosynthesis (amino-acid biosynthesis) in Leptospira kemamanensis.
